Histidine metabolism in Buchnera aphidicola str Bp Baizongia pistaciae
Subsystem of EMBL GEMs Buchnera aphidicola str Bp Baizongia pistaciae, a genome-scale metabolic model of Buchnera aphidicola str Bp Baizongia pistaciae. It holds 10 reactions and 9 genes.
The model file names no subsystems; reactions are grouped by the subsystem or pathway that their identifiers have in BiGG, VMH, KEGG or MetaCyc, so a group may be only a fragment of its pathway.

1. Phosphoribosylpyrophosphate synthetase (PRPPS), EC 2.7.6.1
   ATP + Alpha-D-Ribose 5-phosphate ⇌ AMP + H+ + 5-Phospho-alpha-D-ribose 1-diphosphate  (cytosol)
   Genes: WP_071812931.1

2. ATP phosphoribosyltransferase (ATPPRT), EC 2.4.2.17
   ATP + 5-Phospho-alpha-D-ribose 1-diphosphate → Diphosphate + 1-(5-Phosphoribosyl)-ATP  (cytosol)
   Genes: WP_011091229.1

3. Phosphoribosyl-ATP pyrophosphatase (PRATPP), EC 3.6.1.31
   H2O + 1-(5-Phosphoribosyl)-ATP → H+ + Diphosphate + 1-(5-Phosphoribosyl)-AMP  (cytosol)
   Genes: WP_011091236.1

4. Phosphoribosyl-AMP cyclohydrolase (PRAMPC), EC 3.5.4.19
   H2O + 1-(5-Phosphoribosyl)-AMP → 1-(5-Phosphoribosyl)-5-[(5-phosphoribosylamino)methylideneamino]imidazole-4-carboxamide  (cytosol)
   Genes: WP_011091236.1

5. 1-(5-phosphoribosyl)-5-[(5-phosphoribosylamino)methylideneamino)imidazole-4-carboxamide isomerase (PRMICI), EC 5.3.1.16
   1-(5-Phosphoribosyl)-5-[(5-phosphoribosylamino)methylideneamino]imidazole-4-carboxamide ⇌ 5-[(5-phospho-1-deoxyribulos-1-ylamino)methylideneamino]-1-(5-phosphoribosyl)imidazole-4-carboxamide  (cytosol)
   Genes: WP_011091234.1

6. Imidazole-glycerol-3-phosphate synthase (IG3PS), EC 4.1.3.-
   L-Glutamine + 5-[(5-phospho-1-deoxyribulos-1-ylamino)methylideneamino]-1-(5-phosphoribosyl)imidazole-4-carboxamide → 5-Amino-1-(5-Phospho-D-ribosyl)imidazole-4-carboxamide + D-erythro-1-(Imidazol-4-yl)glycerol 3-phosphate + L-Glutamate + H+  (cytosol)
   Genes: WP_011091233.1 and WP_011091235.1

7. Imidazoleglycerol-phosphate dehydratase (IGPDH), EC 4.2.1.19
   D-erythro-1-(Imidazol-4-yl)glycerol 3-phosphate → H2O + 3-(Imidazol-4-yl)-2-oxopropyl phosphate  (cytosol)
   Genes: WP_011091232.1

8. Histidinol-phosphate transaminase (HSTPT), EC 2.6.1.9
   L-Glutamate + 3-(Imidazol-4-yl)-2-oxopropyl phosphate → 2-Oxoglutarate + L-Histidinol phosphate  (cytosol)
   Genes: WP_011091231.1

9. Histidinol-phosphatase (HISTP), EC 3.1.3.15
   H2O + L-Histidinol phosphate → L-Histidinol + Phosphate  (cytosol)
   Genes: WP_011091232.1

10. Histidinol dehydrogenase (HISTD), EC 1.1.1.23
   H2O + L-Histidinol + 2 NAD+ → 3 H+ + L-Histidine + 2 NADH  (cytosol)
   Genes: WP_011091230.1